Organism: Mesorhizobium temperatum. Proteins placed by automatic annotation (unreviewed entries).

Sub-pathway: 3,4-dihydroxybenzoate from 3-dehydroquinate
Step 2 of 2: 3-dehydroshikimate dehydratase (EC 4.2.1.118). Genes: CIT26_31895 (A0A271L9U3)
  3-dehydroshikimate = 3,4-dihydroxybenzoate + H2O [RHEA:24848]

Pathway: 3,4-dihydroxybenzoate biosynthesis (aromatic compound metabolism) in Mesorhizobium temperatum.
